Pyruvate metabolism in Bradyrhizobium erythrophlei GAS242
Subsystem of EMBL GEMs Bradyrhizobium erythrophlei GAS242, a genome-scale metabolic model of Bradyrhizobium erythrophlei GAS242. It holds 12 reactions and 18 genes.
The model file names no subsystems; reactions are grouped by the subsystem or pathway that their identifiers have in BiGG, VMH, KEGG or MetaCyc, so a group may be only a fragment of its pathway.

1. Acetate kinase, EC 2.7.2.15
   Acetate + ATP <-> Acetyl phosphate + ADP  (cytosol)
   Genes: WP_079563810.1 or WP_079564564.1

2. Phosphotransacetylase, EC 2.3.1.8
   Acetyl-CoA + Phosphate <-> Acetyl phosphate + CoA  (cytosol)
   Genes: WP_079563812.1

3. Acetyl-CoA synthetase, EC 6.2.1.1
   Acetate + ATP + CoA -> Acetyl-CoA + AMP + Diphosphate  (cytosol)
   Genes: WP_079564802.1 or WP_079565893.1

4. Succinyl-CoA:acetate CoA transferase, EC 2.8.3.18
   Acetate + Succinyl-CoA <-> Acetyl-CoA + Succinate  (cytosol)
   Genes: WP_079569159.1

5. Aldose reductase (acetol)
   Acetol + H+ + NADPH -> (S)-Propane-1,2-diol + NADP+  (cytosol)

6. (S)-Malate:(acceptor) oxidoreductase, EC 1.1.5.4
   FAD + L-Malate -> FADH2 + Oxaloacetate  (cytosol)
   Genes: WP_079564407.1

7. Oxaloacetate decarboxylase, EC 4.1.1.3
   H+ + Oxaloacetate -> CO2 + Pyruvate  (cytosol)
   Genes: WP_079568900.1

8. Pyruvate flavodoxin oxidoreductase, EC 1.2.7.-, 1.2.7.1
   CoA + H+ + Pyruvate + Flavodoxin (oxidized) - obsolete -> Acetyl-CoA + CO2 + Flavodoxin (reduced) - obsolete  (cytosol)
   Genes: (WP_079564110.1 and WP_079571411.1) or (WP_079571411.1 and WP_079572798.1)

9. Pyruvate decarboxylase, EC 4.1.1.1
   H+ + Pyruvate -> Acetaldehyde + CO2  (cytosol)
   Genes: WP_079569212.1

10. Alcohol dehydrogenase  reverse rxn  acetaldehyde   ethanol, EC 1.1.1.71
   Acetaldehyde + H+ + NADH -> Ethanol + NAD+  (cytosol)
   Genes: WP_079564128.1 or WP_079569024.1

11. Alcohol dehydrogenase (ethanol), EC 1.1.1.71
   Ethanol + NAD+ <-> Acetaldehyde + H+ + NADH  (cytosol)
   Genes: WP_079564128.1 or WP_079565252.1 or WP_079567760.1 or WP_079569024.1 or WP_079572113.1

12. D-Lactaldehyde NAD+ oxidoreductase (glutathione-formylating)
   Reduced glutathione + D-Lactaldehyde + NAD+ <-> H+ + (R)-S-Lactoylglutathione + NADH  (cytosol)
   Genes: WP_079565154.1 or WP_079565252.1